Glycosylphosphatidylinositol-anchor biosynthesis in Streptomyces odorifer

Class: Glycolipid biosynthesis. Proteins placed by automatic annotation (unreviewed entries).

Other members. Genes: G6W59_13390 (A0A7Y6CA96), G6W59_22645 (A0A7Y6CCI5)
